LPS lipid A biosynthesis in Wigglesworthia glossinidia endosymbiont of Glossina morsitans morsitans (Yale colony)

Class: Bacterial outer membrane biogenesis. Proteins placed by automatic annotation (unreviewed entries).

Member: UDP-N-acetylglucosamine diphosphorylase (EC 2.7.7.23); glucosamine-1-phosphate N-acetyltransferase (EC 2.3.1.157). Genes: glmU (WIGMOR_0010, H6Q489)
  N-acetyl-alpha-D-glucosamine 1-phosphate + UTP + H(+) = UDP-N-acetyl-alpha-D-glucosamine + diphosphate [RHEA:13509]
  alpha-D-glucosamine 1-phosphate + acetyl-CoA = N-acetyl-alpha-D-glucosamine 1-phosphate + CoA + H(+) [RHEA:13725]
